Fatty acid reduction for biolumincescence in Pseudoalteromonas phenolica

Class: Lipid metabolism. Proteins placed by automatic annotation (unreviewed entries).

Member: long-chain-fatty-acyl-CoA reductase (EC 1.2.1.50). Genes: PP2015_922 (A0A0S2JZ86)
  a long-chain fatty aldehyde + NADP(+) + CoA = a long-chain fatty acyl-CoA + NADPH + H(+) [RHEA:15437]
